Phosphatidylcholine biosynthesis in Hemisphaericaspora subhashii

Class: Phospholipid metabolism. Proteins placed by automatic annotation (unreviewed entries).

Member: phosphatidylethanolamine N-methyltransferase (EC 2.1.1.17). Genes: J8A68_002988 (A0A8J5QFA1)
  a 1,2-diacyl-sn-glycero-3-phosphoethanolamine + S-adenosyl-L-methionine = a 1,2-diacyl-sn-glycero-3-phospho-N-methylethanolamine + S-adenosyl-L-homocysteine + H(+) [RHEA:11164]
Member: phosphatidyl-N-methylethanolamine N-methyltransferase (EC 2.1.1.71). Genes: J8A68_000764 (A0A8J5QHD6)
  a 1,2-diacyl-sn-glycero-3-phospho-N,N-dimethylethanolamine + S-adenosyl-L-methionine = a 1,2-diacyl-sn-glycero-3-phosphocholine + S-adenosyl-L-homocysteine + H(+) [RHEA:32739]
  a 1,2-diacyl-sn-glycero-3-phospho-N-methylethanolamine + S-adenosyl-L-methionine = a 1,2-diacyl-sn-glycero-3-phospho-N,N-dimethylethanolamine + S-adenosyl-L-homocysteine + H(+) [RHEA:32735]
